Novobiocin biosynthesis - Variibacter gotjawalensis
KEGG pathway vgo00401
Organism: Variibacter gotjawalensis (Prokaryotes > Bacteria > Alphaproteobacteria > Variibacter)
The steps and any description are KEGG's general ones. This genome's genes are matched to them by orthology.
Class: Metabolism > Biosynthesis of other secondary metabolites

## Reactions
* L-Tyrosine <=> 3-(4-Hydroxyphenyl)pyruvate. L-Tyrosine + 2-Oxoglutarate <=> 3-(4-Hydroxyphenyl)pyruvate + L-Glutamate (R00734, EC 2.6.1.1, 2.6.1.9). Catalysed by aspartate aminotransferase: GJW-30_1_00862; histidinol-phosphate aminotransferase: hisC2 (GJW-30_1_00716).
* Prephenate => 3-(4-Hydroxyphenyl)pyruvate. Prephenate + NAD+ <=> 3-(4-Hydroxyphenyl)pyruvate + CO2 + NADH + H+ (R01728, EC 1.3.1.12). Catalysed by cyclohexadieny/prephenate dehydrogenase: tyrA (GJW-30_1_00717).
